C5-Branched dibasic acid metabolism - Sulfurospirillum deleyianum
KEGG pathway sdl00660
Organism: Sulfurospirillum deleyianum (Prokaryotes > Bacteria > Campylobacterota > Sulfurospirillum)
Derived from the reference map by orthology, which does not show that the pathway is active here.
Class: Metabolism > Carbohydrate metabolism

Isoleucine biosynthesis, pyruvate => 2-oxobutanoate (module M00535, partly present):
Step 1: Pyruvate => (R)-2-Methylmalate. Reaction R07399. No gene is listed for this step.
Step 2: (R)-2-Methylmalate <=> 2-Methylmaleate. (R)-2-Methylmalate <=> 2-Methylmaleate + H2O (R03896, EC 4.2.1.35). Catalysed by 3-isopropylmalate/(R)-2-methylmalate dehydratase large subunit: Sdel_2259; 3-isopropylmalate/(R)-2-methylmalate dehydratase small subunit: Sdel_1517.
Step 3: 2-Methylmaleate <=> D-erythro-3-Methylmalate. 2-Methylmaleate + H2O <=> D-erythro-3-Methylmalate (R03898, EC 4.2.1.35). Catalysed by 3-isopropylmalate/(R)-2-methylmalate dehydratase large subunit: Sdel_2259; 3-isopropylmalate/(R)-2-methylmalate dehydratase small subunit: Sdel_1517.
Step 4: D-erythro-3-Methylmalate <=> 2-Oxobutanoate. 2-Oxobutanoate + CO2 + NADH + H+ <=> D-erythro-3-Methylmalate + NAD+ (R00994, EC 1.1.1.85). Catalysed by 3-isopropylmalate dehydrogenase: Sdel_1516.

Further reactions:
Pyruvate => (S)-2-Acetolactate. (S)-2-Acetolactate + CO2 <=> 2 Pyruvate (R00226, EC 2.2.1.6). Catalysed by acetolactate synthase I/II/III large subunit: Sdel_1296; acetolactate synthase I/III small subunit: Sdel_1295.
Itaconate <=> Itaconyl-CoA. ATP + Itaconate + CoA <=> ADP + Orthophosphate + Itaconyl-CoA (R02404, EC 6.2.1.5). Catalysed by succinyl-CoA synthetase alpha subunit: Sdel_1086; succinyl-CoA synthetase beta subunit: Sdel_1087.
